Organism: Pseudomonas laurentiana. Proteins placed by automatic annotation (unreviewed entries).

Sub-pathway: 5-oxo-4,5-dihydro-2-furylacetate from catechol
Step 1 of 3: catechol 1,2-dioxygenase (EC 1.13.11.1). Genes: catA (G3O07_05680, A0A6I5RMJ9)
  catechol + O2 = cis,cis-muconate + 2 H(+) [RHEA:23852]
Step 3 of 3: muconolactone Delta-isomerase (EC 5.3.3.4). Genes: catC (G3O07_05675, A0A6I5RNV6)
  (S)-muconolactone = (4,5-dihydro-5-oxofuran-2-yl)-acetate [RHEA:12348]

Sub-pathway: acetyl-CoA and succinyl-CoA from 3-oxoadipate
Step 1 of 2: 3-oxoadipate CoA-transferase (EC 2.8.3.6). Genes: G3O07_01495 (A0A6I5RL03), G3O07_01500 (A0A6I5RLJ9), G3O07_06690 (A0A6I5RP75), G3O07_14820 (A0A6I5RRQ1), G3O07_14815 (A0A6I5RSV1)
  3-oxoadipate + succinyl-CoA = 3-oxoadipyl-CoA + succinate [RHEA:12048]

Pathway: beta-ketoadipate pathway (aromatic compound metabolism) in Pseudomonas laurentiana.
